Lipid metabolism > lipid degradation > phospholipase activities > phospholipase D activities > phospholipase D (PLD-zeta)
Fragaria vesca, MapMan bin assignment (PLAZA 5.0)

Identifier: 5.7.2.4.5
Parent bin: Lipid metabolism > lipid degradation > phospholipase activities > phospholipase D activities

Genes assigned to this bin (2):
- FvH4_4g18810
- FvH4_6g06940
